Organism: Paenirhodobacter ferrireducens. Proteins placed by automatic annotation (unreviewed entries).

Member: anhydro-N-acetylmuramic acid kinase (EC 2.7.1.170). Genes: anmK (EOW65_13505, A0A443LBB9)
  1,6-anhydro-N-acetyl-beta-muramate + ATP + H2O = N-acetyl-D-muramate 6-phosphate + ADP + H(+) [RHEA:24952]

Pathway: 1,6-anhydro-N-acetylmuramate degradation (amino-sugar metabolism) in Paenirhodobacter ferrireducens.
